L-histidine biosynthesis in Isosphaera pallida ATCC 43644

Class: Amino-acid biosynthesis. Proteins placed by automatic annotation (unreviewed entries).

Sub-pathway: L-histidine from 5-phospho-alpha-D-ribose 1-diphosphate
Step 1 of 9: ATP phosphoribosyltransferase (EC 2.4.2.17). Genes: Isop_0473 (E8QZE1)
  1-(5-phospho-beta-D-ribosyl)-ATP + diphosphate = 5-phospho-alpha-D-ribose 1-diphosphate + ATP [RHEA:18473]
Step 2 of 9: phosphoribosyl-ATP diphosphatase (EC 3.6.1.31). Genes: hisE (Isop_2257, E8R5S8)
  1-(5-phospho-beta-D-ribosyl)-ATP + H2O = 1-(5-phospho-beta-D-ribosyl)-5'-AMP + diphosphate + H(+) [RHEA:22828]
Step 3 of 9: phosphoribosyl-AMP cyclohydrolase (EC 3.5.4.19); phosphoribosyl-ATP diphosphatase (EC 3.6.1.31). Genes: hisI (Isop_0210, E8QWC0), Isop_1717 (E8R0V5)
  1-(5-phospho-beta-D-ribosyl)-5'-AMP + H2O = 1-(5-phospho-beta-D-ribosyl)-5-[(5-phospho-beta-D-ribosylamino)methylideneamino]imidazole-4-carboxamide [RHEA:20049]
  1-(5-phospho-beta-D-ribosyl)-ATP + H2O = 1-(5-phospho-beta-D-ribosyl)-5'-AMP + diphosphate + H(+) [RHEA:22828]
Step 4 of 9: 1-(5-phosphoribosyl)-5-[(5-phosphoribosylamino)methylideneamino]imidazole-4-carboxamide isomerase (EC 5.3.1.16). Genes: hisA (Isop_1885, E8R234)
  1-(5-phospho-beta-D-ribosyl)-5-[(5-phospho-beta-D-ribosylamino)methylideneamino]imidazole-4-carboxamide = 5-[(5-phospho-1-deoxy-D-ribulos-1-ylimino)methylamino]-1-(5-phospho-beta-D-ribosyl)imidazole-4-carboxamide [RHEA:15469]
Step 5 of 9: imidazole glycerol-phosphate synthase (EC 4.3.2.10). Genes: hisF (Isop_1020, E8R422)
  5-[(5-phospho-1-deoxy-D-ribulos-1-ylimino)methylamino]-1-(5-phospho-beta-D-ribosyl)imidazole-4-carboxamide + L-glutamine = D-erythro-1-(imidazol-4-yl)glycerol 3-phosphate + 5-amino-1-(5-phospho-beta-D-ribosyl)imidazole-4-carboxamide + L-glutamate + H(+) [RHEA:24793]
Step 5 of 9: imidazole glycerol-phosphate synthase (EC 4.3.2.10); glutaminase (EC 3.5.1.2). Genes: hisH (Isop_1884, E8R233)
  5-[(5-phospho-1-deoxy-D-ribulos-1-ylimino)methylamino]-1-(5-phospho-beta-D-ribosyl)imidazole-4-carboxamide + L-glutamine = D-erythro-1-(imidazol-4-yl)glycerol 3-phosphate + 5-amino-1-(5-phospho-beta-D-ribosyl)imidazole-4-carboxamide + L-glutamate + H(+) [RHEA:24793]
  L-glutamine + H2O = L-glutamate + NH4(+) [RHEA:15889]
Step 6 of 9: imidazoleglycerol-phosphate dehydratase (EC 4.2.1.19). Genes: hisB (Isop_3605, E8QYH9)
  D-erythro-1-(imidazol-4-yl)glycerol 3-phosphate = 3-(imidazol-4-yl)-2-oxopropyl phosphate + H2O [RHEA:11040]
Step 7 of 9: histidinol-phosphate transaminase (EC 2.6.1.9). Genes: hisC (Isop_3604, E8QYH8)
  L-histidinol phosphate + 2-oxoglutarate = 3-(imidazol-4-yl)-2-oxopropyl phosphate + L-glutamate [RHEA:23744]
Step 9 of 9: histidinol dehydrogenase (EC 1.1.1.23). Genes: hisD (Isop_3602, E8QYH6)
  L-histidinol + 2 NAD(+) + H2O = L-histidine + 2 NADH + 3 H(+) [RHEA:20641]
